Pathway: DNA replication - Mycobacterium ostraviense
KEGG pathway mot03030
Organism: Mycobacterium ostraviense (Prokaryotes > Bacteria > Actinomycetota > Mycobacterium)
Derived from the reference map by orthology, which does not show that the pathway is active here.
Only part of this genome's gene assignments is listed here.
Class: Genetic Information Processing > Replication and repair

A complex network of interacting proteins and enzymes is required for DNA replication. Generally, DNA replication follows a multistep enzymatic pathway. At the DNA replication fork, a DNA helicase (DnaB or MCM complex) precedes the DNA synthetic machinery and unwinds the duplex parental DNA in cooperation with the SSB or RPA. On the leading strand, replication occurs continuously in a 5 to 3 direction, whereas on the lagging strand, DNA replication occurs discontinuously by synthesis and joining of short Okazaki fragments. In prokaryotes, the leading strand replication apparatus consists of a DNA polymerase (pol III core), a sliding clamp (beta), and a clamp loader (gamma delta complex). The DNA primase (DnaG) is needed to form RNA primers. Normally, during replication of the lagging-strand DNA template, an RNA primer is removed either by an RNase H or by the 5 to 3 exonuclease activity of DNA pol I, and the DNA ligase joins the Okazaki fragments. In eukaryotes, three DNA polymerases (alpha, delta, and epsilon) have been identified. DNA primase forms a permanent complex with DNA polymerase alpha. PCNA and RFC function as a clamp and a clamp loader. FEN 1 and RNase H1 remove the RNA from the Okazaki fragments and DNA ligase I joins the DNA.

Genes:
  ligA (LTS72_16665): DNA ligase (NAD+) [K01972; EC 6.5.1.2]
  dnaB (LTS72_24795): replicative DNA helicase [K02314; EC 5.6.2.3]
  dnaG (LTS72_06500): DNA primase [K02316; EC 2.7.7.101]
  polA (LTS72_12125): DNA polymerase I [K02335; EC 2.7.7.7]
  dnaE (LTS72_12535): DNA polymerase III subunit alpha [K02337; EC 2.7.7.7]
  dnaN (LTS72_25130): DNA polymerase III subunit beta [K02338; EC 2.7.7.7]
